Organism: Brachybacterium muris UCD-AY4. Proteins placed by automatic annotation (unreviewed entries).

Sub-pathway: FAD from FMN
Step 1 of 1: FAD synthase (EC 2.7.7.2); riboflavin kinase (EC 2.7.1.26). Genes: D641_0105380 (A0A022KWM5)
  FMN + ATP + H(+) = FAD + diphosphate [RHEA:17237]
  riboflavin + ATP = FMN + ADP + H(+) [RHEA:14357]

Pathway: FAD biosynthesis (cofactor biosynthesis) in Brachybacterium muris UCD-AY4.
